One subsystem of EMBL GEMs Sulfurimonas autotrophica DSM 16294, a genome-scale metabolic model of Sulfurimonas autotrophica DSM 16294: 107 reactions and 79 genes.
The model file names no subsystems; reactions are grouped by the subsystem or pathway that their identifiers have in BiGG, VMH, KEGG or MetaCyc, so a group may be only a fragment of its pathway.

reaction | equation | compartment | EC | gene rule | PMID
4-amino-4-deoxychorismate synthase | Chorismate + L-Glutamine → 4-amino-4-deoxychorismate + L-Glutamate | cytosol | 2.6.1.85 | WP_013327457.1 or (WP_013327380.1 and WP_013327457.1) | -
4-aminobenzoate synthase | 4-amino-4-deoxychorismate → 4-Aminobenzoate + H+ + Pyruvate | cytosol | 4.1.3.38 | WP_013326916.1 | -
1-deoxy-D-xylulose 5-phosphate synthase | Glyceraldehyde 3-phosphate + H+ + Pyruvate → CO2 + 1-deoxy-D-xylulose 5-phosphate | cytosol | 2.2.1.7 | WP_041675508.1 | -
1-deoxy-D-xylulose reductoisomerase | 1-deoxy-D-xylulose 5-phosphate + H+ + NADPH → 2-C-methyl-D-erythritol 4-phosphate + NADP+ | cytosol | 1.1.1.267 | WP_013325904.1 | -
2-C-methyl-D-erythritol 4-phosphate cytidylyltransferase | 2-C-methyl-D-erythritol 4-phosphate + CTP + H+ → 4-(cytidine 5'-diphospho)-2-C-methyl-D-erythritol + Diphosphate | cytosol | 2.7.7.60 | WP_013327325.1 | -
4-(cytidine 5'-diphospho)-2-C-methyl-D-erythritol kinase | 4-(cytidine 5'-diphospho)-2-C-methyl-D-erythritol + ATP → 2-phospho-4-(cytidine 5'-diphospho)-2-C-methyl-D-erythritol + ADP + H+ | cytosol | 2.7.1.148 | WP_013327565.1 | -
2-C-methyl-D-erythritol 2,4-cyclodiphosphate synthase | 2-phospho-4-(cytidine 5'-diphospho)-2-C-methyl-D-erythritol → 2-C-methyl-D-erythritol 2,4-cyclodiphosphate + CMP | cytosol | 4.6.1.12 | WP_013327325.1 | -
Pyridoxine 5'-phosphate synthase | 1-deoxy-D-xylulose 5-phosphate + NAD+ + O-Phospho-4-hydroxy-L-threonine → CO2 + H+ + 2 H2O + NADH + Pyridoxine 5'-phosphate + Phosphate | cytosol | - | WP_013326772.1 or (WP_013326772.1 and WP_013326773.1) | -
Pyridoxine 5'-phosphate oxidase | O2 + Pyridoxine 5'-phosphate → Hydrogen peroxide + Pyridoxal 5'-phosphate | cytosol | 1.4.3.5 | - | -
Thiazole phosphate synthesis | ATP + Dehydroglycine + 1-deoxy-D-xylulose 5-phosphate + H+ + IscS with bound sulfur + NADPH → 4-Methyl-5-(2-phosphoethyl)-thiazole + AMP + CO2 + 2 H2O + IscS sulfur acceptor protein + NADP+ + Diphosphate | cytosol | - | - | -
Thiamine-phosphate diphosphorylase | 2-Methyl-4-amino-5-hydroxymethylpyrimidine diphosphate + 4-Methyl-5-(2-phosphoethyl)-thiazole + H+ → Diphosphate + Thiamin monophosphate | cytosol | 2.5.1.3 | WP_013326857.1 or WP_083778332.1 | -
Thiamine-phosphate kinase | ATP + Thiamin monophosphate → ADP + Thiamine diphosphate | cytosol | 2.7.4.16 | WP_013327055.1 or WP_049765285.1 | -
ISC Cysteine desulfuration | L-Cysteine + IscS sulfur acceptor protein → L-Alanine + IscS with bound sulfur | cytosol | - | WP_013327881.1 | -
ISC [2Fe-2S] regeneration | [2Fe-1S] desulfurated iron-sulfur cluster + IscS with bound sulfur + IscU scaffold protein → 4 H+ + IscS sulfur acceptor protein + IscU with bound [2Fe-2S] cluster | cytosol | - | WP_013327880.1 and WP_013327881.1 | -
ISC [2Fe-2S] Synthesis II | FADH2 + 2 Fe2+ + 2 IscS with bound sulfur + IscU with bound [2Fe-2S] cluster → FAD + 6 H+ + 2 IscS sulfur acceptor protein + IscU with two bound [2Fe-2S] clusters | cytosol | - | WP_013327880.1 and WP_013327881.1 | -
ISC [4Fe-4S] Reduction | FADH2 + 2 H+ + IscU with two bound [2Fe-2S] clusters → FAD + IscU with bound [4Fe-4S] cluster | cytosol | - | WP_013327880.1 and WP_013327881.1 | -
ISC [4Fe-4S] Transfer | 4 H+ + IscU with bound [4Fe-4S] cluster → [4Fe-4S] iron-sulfur cluster + IscU scaffold protein | cytosol | - | WP_013327880.1 and WP_013327881.1 | -
Iron-sulfur cluster damage (peroxide, spontaneous) | 2 [4Fe-4S] iron-sulfur cluster + 2 H+ + Hydrogen peroxide → 2 [3Fe-4S] damaged iron-sulfur cluster + 2 Fe3+ + 2 H2O | cytosol | - | none (spontaneous) | -
Iron-sulfur cluster repair | [3Fe-4S] damaged iron-sulfur cluster + Fe2+ → [4Fe-4S] iron-sulfur cluster | cytosol | - | WP_013327613.1 | -
Lipoate synthase | [4Fe-4S] iron-sulfur cluster + 2 S-Adenosyl-L-methionine + H+ + NAD+ + Octanoate (protein bound) → [2Fe-2S] iron-sulfur cluster + 2 5'-Deoxyadenosine + 2 Fe2+ + Lipoate (protein bound) + 2 L-Methionine + NADH | cytosol | - | WP_013326292.1 | -
Biotin synthase | [2Fe-2S] iron-sulfur cluster + S-Adenosyl-L-methionine + Dethiobiotin → [2Fe-1S] desulfurated iron-sulfur cluster + Biotin + 5'-Deoxyadenosine + H+ + L-Methionine | cytosol | - | - | -
Biotin synthase | Dethiobiotin + 2 Sulfur ⇌ Biotin + Hydrogen sulfide | cytosol | 2.8.1.6 | - | -
5'-deoxyadenosine nuclosidase | 5'-Deoxyadenosine + H2O → 5'-deoxyribose + Adenine | cytosol | - | - | -
Ferrochelatase | Fe2+ + Protoporphyrin → 2 H+ + Protoheme | cytosol | 4.99.1.1 | WP_013326824.1 | -
Sirohydrochlorin ferrochelatase | Fe2+ + Sirohydrochlorin → 3 H+ + Siroheme | cytosol | 4.99.1.4 | WP_013326640.1 | -
ISC [2Fe-2S] Transfer | 4 H+ + IscU with bound [2Fe-2S] cluster → [2Fe-2S] iron-sulfur cluster + IscU scaffold protein | cytosol | - | WP_013327880.1 and WP_013327881.1 | -
MoaD sulfuration (nadh, assumed) | IscS with bound sulfur + MoaD Protein with bound AMP + NADH → AMP + IscS sulfur acceptor protein + MoaD Protein with thiocarboxylate + NAD+ | cytosol | - | - | -
Molybdopterin synthase | Cyclic pyranopterin monophosphate + Cu2+ + 2 MoaD Protein with thiocarboxylate → 5 H+ + 2 MoaD Protein with carboxylate + Molybdopterin | cytosol | - | - | -
Molybdopterin synthase sulfurylase | ATP + H+ + MoaD Protein with carboxylate → MoaD Protein with bound AMP + Diphosphate | cytosol | - | WP_013326418.1 | -
Molybdopterin adenylyltransferase | ATP + H+ + Molybdopterin → Adenylated molybdopterin + Diphosphate | cytosol | 2.7.7.75 | WP_013327063.1 | -
Bis-molybdenum cofactor synthase | Molybdenum cofactor + Adenylated molybdopterin → AMP + Bis-molybdenum cofactor + Cu2+ | cytosol | - | WP_013326013.1 or WP_013327716.1 | -
Bis-molybdopterin guanine dinucleotide synthase (single GDP) | Bis-molybdenum cofactor + GTP + H+ → Bis-molybdopterin mono-guanine dinucleotide + Diphosphate | cytosol | - | WP_013327884.1 | -
Bis-molybdopterin guanine dinucleotide synthase | Bis-molybdopterin mono-guanine dinucleotide + GTP + H+ → Bis-molybdopterin guanine dinucleotide + Diphosphate | cytosol | - | WP_013327884.1 | -
Molybdenum cofactor synthase | 2 H+ + Molybdate + Adenylated molybdopterin → AMP + Cu2+ + H2O + Molybdenum cofactor | cytosol | - | WP_013326013.1 or WP_013327716.1 | -
Dihydrofolate synthase | ATP + Dihydropteroate + L-Glutamate → ADP + 7,8-Dihydrofolate + H+ + Phosphate | cytosol | 6.3.2.17 | WP_041675346.1 | -
Dihydrofolate reductase | 7,8-Dihydrofolate + H+ + NADPH ⇌ NADP+ + 5,6,7,8-Tetrahydrofolate | cytosol | 1.5.1.3 | - | -
Glutamyl-tRNA synthetase | ATP + L-Glutamate + TRNA (Glu) → AMP + L-Glutamyl-tRNA(Glu) + Diphosphate | cytosol | 6.1.1.24 | WP_013326931.1 and WP_013327827.1 | -
Glutamyl-tRNA reductase | L-Glutamyl-tRNA(Glu) + H+ + NADPH → L-Glutamate 1-semialdehyde + NADP+ + TRNA (Glu) | cytosol | 1.2.1.70 | WP_013326710.1 | -
Glutamate-1-semialdehyde aminotransferase | L-Glutamate 1-semialdehyde ⇌ 5-Amino-4-oxopentanoate | cytosol | 5.4.3.8 | WP_013325938.1 or WP_013327022.1 | -
Porphobilinogen synthase | 2 5-Amino-4-oxopentanoate → H+ + 2 H2O + Porphobilinogen | cytosol | 4.2.1.24 | WP_013326158.1 | -
Hydroxymethylbilane synthase | H2O + 4 Porphobilinogen → Hydroxymethylbilane + 4 Ammonium | cytosol | 4.3.1.8 | WP_013326714.1 | -
Uroporphyrinogen-III synthase | Hydroxymethylbilane → H2O + Uroporphyrinogen III | cytosol | 4.2.1.75 | WP_013326640.1 or WP_013327582.1 | -
Uroporphyrinogen methyltransferase | 2 S-Adenosyl-L-methionine + Uroporphyrinogen III → 2 S-Adenosyl-L-homocysteine + Dihydrosirohydrochlorin + H+ | cytosol | 2.1.1.107 | WP_013326640.1 | -
Sirohydrochlorin dehydrogenase (NAD) | Dihydrosirohydrochlorin + NAD+ → H+ + NADH + Sirohydrochlorin | cytosol | 1.3.1.76 | WP_013326640.1 | -
Uroporphyrinogen decarboxylase (uroporphyrinogen III) | 4 H+ + Uroporphyrinogen III → 4 CO2 + Coproporphyrinogen III | cytosol | 4.1.1.37 | WP_013326467.1 | -
Coproporphyrinogen oxidase (O2 required) | Coproporphyrinogen III + 2 H+ + O2 → 2 CO2 + 2 H2O + Protoporphyrinogen IX | cytosol | 1.3.3.3 | WP_013327654.1 or (WP_013327350.1 and WP_013327501.1) | -
Protoporphyrinogen oxidase (aerobic) | 1.5 O2 + Protoporphyrinogen IX → 3 H2O + Protoporphyrin | cytosol | 1.3.3.4 | WP_013326164.1 or WP_013327224.1 | -
O-Phospho-4-hydroxy-L-threonine:2-oxoglutarate aminotransferase | L-Glutamate + 2-Oxo-3-hydroxy-4-phosphobutanoate ⇌ 2-Oxoglutarate + O-Phospho-4-hydroxy-L-threonine | cytosol | 2.6.1.52 | - | -
5-amino-6-(5-phosphoribosylamino)uracil reductase | 5-Amino-6-(5'-phosphoribosylamino)uracil + H+ + NADPH → 5-Amino-6-(5'-phosphoribitylamino)uracil + NADP+ | cytosol | 1.1.1.193 | WP_013326509.1 | -
Pyrimidine phosphatase | 5-Amino-6-(5'-phosphoribitylamino)uracil + H2O → 4-(1-D-Ribitylamino)-5-aminouracil + Phosphate | cytosol | 3.1.3.- | - | -
Riboflavin synthase | 4-(1-D-Ribitylamino)-5-aminouracil + 3,4-dihydroxy-2-butanone 4-phosphate → 6,7-Dimethyl-8-(1-D-ribityl)lumazine + 2 H2O + Phosphate | cytosol | 2.5.1.78 | WP_013326176.1 and WP_013327729.1 | -
Riboflavin synthase | 2 6,7-Dimethyl-8-(1-D-ribityl)lumazine → 4-(1-D-Ribitylamino)-5-aminouracil + Riboflavin | cytosol | 2.5.1.9 | WP_013326176.1 and WP_013327729.1 | -
Flavin reductase | H+ + NADPH + Riboflavin → NADP+ + Reduced riboflavin | cytosol | 1.5.1.41 | WP_013326054.1 | -
Flavin reductase (NAD) | H+ + NADH + Riboflavin → NAD+ + Reduced riboflavin | cytosol | 1.5.1.41 | WP_013326054.1 | -
Riboflavin kinase | ATP + Riboflavin → ADP + FMN + H+ | cytosol | 2.7.1.26 | WP_013326691.1 | -
FMN adenylyltransferase | ATP + FMN + H+ → FAD + Diphosphate | cytosol | 2.7.7.2 | WP_013326691.1 | -
Aspartate 1-decarboxylase | L-Aspartate + H+ → Beta-Alanine + CO2 | cytosol | 4.1.1.15 | WP_013326104.1 | -
Pantothenate synthase | Beta-Alanine + ATP + (R)-Pantoate → AMP + H+ + (R)-Pantothenate + Diphosphate | cytosol | 6.3.2.1 | WP_013326132.1 | -
Pantothenate kinase | ATP + (R)-Pantothenate → D-4'-Phosphopantothenate + ADP + H+ | cytosol | 2.7.1.33 | WP_013326759.1 | -
Phosphopantothenate-cysteine ligase | D-4'-Phosphopantothenate + CTP + L-Cysteine → N-((R)-4-Phosphopantothenoyl)-L-cysteine + CMP + H+ + Diphosphate | cytosol | 6.3.2.5 | WP_013327085.1 | -
Phosphopantothenoylcysteine decarboxylase | N-((R)-4-Phosphopantothenoyl)-L-cysteine + H+ → CO2 + Pantetheine 4'-phosphate | cytosol | 4.1.1.36 | WP_013327085.1 | -
Pantetheine-phosphate adenylyltransferase | ATP + H+ + Pantetheine 4'-phosphate → Dephospho-CoA + Diphosphate | cytosol | 2.7.7.3 | WP_083778304.1 | -
Dephospho-CoA kinase | ATP + Dephospho-CoA → ADP + CoA + H+ | cytosol | 2.7.1.24 | WP_013327920.1 | -
L-aspartate oxidase | L-Aspartate + Ubiquinone-8 → H+ + Iminoaspartate + Ubiquinol-8 | cytosol | - | - | -
Quinolinate synthase | Dihydroxyacetone phosphate + Iminoaspartate → 2 H2O + Phosphate + Quinolinate | cytosol | 2.5.1.72 | WP_013326498.1 | -
Nicotinate-nucleotide diphosphorylase (carboxylating) | 2 H+ + 5-Phospho-alpha-D-ribose 1-diphosphate + Quinolinate → CO2 + Nicotinate D-ribonucleotide + Diphosphate | cytosol | 2.4.2.19 | WP_013326499.1 | -
L-aspartate oxidase | L-Aspartate + Fumarate → H+ + Iminoaspartate + Succinate | cytosol | 1.5.99 | - | -
Biotin synthase (ala-L producing) | L-Cysteine + Dethiobiotin → L-Alanine + Biotin + 2 H+ | cytosol | - | WP_013325929.1 | -
Cyclic pyranopterin monophosphate synthase | GTP + H2O → Cyclic pyranopterin monophosphate + Diphosphate | cytosol | 4.1.99.18 | - | -
3,4-Dihydroxy-2-butanone-4-phosphate synthase | D-Ribulose 5-phosphate → 3,4-dihydroxy-2-butanone 4-phosphate + Formate + H+ | cytosol | 4.1.99.12 | WP_013326836.1 | -
2,3-dihydroxybenzoylserine hydrolase | 2,3-dihydroxybenzoylserine + H2O → 2,3-Dihydroxybenzoate + L-Serine | cytosol | - | - | -
2,3-dihydroxybenzoate adenylate synthase | 2,3-Dihydroxybenzoate + ATP → (2,3-Dihydroxybenzoyl)adenylate + Diphosphate | cytosol | 2.7.7.58 | - | -
Enterochelin synthase | 3 (2,3-Dihydroxybenzoyl)adenylate + 3 L-seryl-AMP → 6 AMP + Enterochelin + 6 H+ | cytosol | - | - | -
(L-seryl)adenylate synthase | ATP + H+ + L-Serine ⇌ Diphosphate + L-seryl-AMP | cytosol | - | - | -
1-hydroxy-2-methyl-2-(E)-butenyl 4-diphosphate reductase (dmpp) | H+ + 1-hydroxy-2-methyl-2-(E)-butenyl 4-diphosphate + NADH → Dimethylallyl diphosphate + H2O + NAD+ | cytosol | 1.17.1.2 | WP_013326723.1 or WP_013326724.1 | -
Dimethylallyltranstransferase | Dimethylallyl diphosphate + Isopentenyl diphosphate → Geranyl diphosphate + Diphosphate | cytosol | 2.5.1.1 | WP_013326107.1 | -
Geranyltranstransferase | Geranyl diphosphate + Isopentenyl diphosphate → Farnesyl diphosphate + Diphosphate | cytosol | 2.5.1.10 | WP_013326107.1 | -
Octaprenyl pyrophosphate synthase | Farnesyl diphosphate + 5 Isopentenyl diphosphate → All-trans-Octaprenyl diphosphate + 5 Diphosphate | cytosol | 2.5.1.90 | WP_013326709.1 | -
1,4-dihydroxy-2-naphthoate octaprenyltransferase | 1,4-Dihydroxy-2-naphthoate + H+ + All-trans-Octaprenyl diphosphate → 2-Demethylmenaquinol 8 + CO2 + Diphosphate | cytosol | 2.5.1.74 | - | -
S-adenosylmethione:2-demthylmenaquinole methyltransferase (menaquinone 8) | 2-Demethylmenaquinol 8 + S-Adenosyl-L-methionine → S-Adenosyl-L-homocysteine + H+ + Menaquinol 8 | cytosol | 2.1.1.163 | WP_013327698.1 | -
Hydroxybenzoate octaprenyltransferase | 4-Hydroxybenzoate + All-trans-Octaprenyl diphosphate → 3-Octaprenyl-4-hydroxybenzoate + Diphosphate | cytosol | 2.5.1.39 | WP_013326192.1 | -
Octaprenyl-hydroxybenzoate decarboxylase | 3-Octaprenyl-4-hydroxybenzoate + H+ → 2-Octaprenylphenol + CO2 | cytosol | 4.1.1.98 | WP_013326715.1 or WP_013326906.1 | -
2-Octaprenylphenol hydroxylase | 2-Octaprenylphenol + 0.5 O2 → 2-Octaprenyl-6-hydroxyphenol | cytosol | - | - | -
Undecaprenyl diphosphate synthase | Farnesyl diphosphate + 8 Isopentenyl diphosphate → 8 Diphosphate + Undecaprenyl diphosphate | cytosol | 2.5.1, 2.5.1.31, 2.5.1. | WP_013327086.1 | -
Erythrose 4-phosphate dehydrogenase | D-Erythrose 4-phosphate + H2O + NAD+ ⇌ 4-Phospho-D-erythronate + 2 H+ + NADH | cytosol | 1.2.1.72 | WP_013326336.1 | -
Erythronate 4-phosphate (4per) dehydrogenase | 4-Phospho-D-erythronate + NAD+ ⇌ H+ + NADH + 2-Oxo-3-hydroxy-4-phosphobutanoate | cytosol | 1.1.1.290 | - | -
GDP diphosphokinase | ATP + GDP → AMP + H+ + Guanosine 3',5'-bis(diphosphate) | cytosol | 2.7.6.5 | WP_013326543.1 | -
Guanosine-3',5'-bis(diphosphate) 3'-diphosphatase | H2O + Guanosine 3',5'-bis(diphosphate) → GDP + Diphosphate | cytosol | 3.1.7.2 | WP_013326543.1 | -
Glutathione oxidoreductase | Oxidized glutathione + H+ + NADPH ⇌ 2 Reduced glutathione + NADP+ | cytosol | 1.8.1.7 | - | -
GTP cyclohydrolase I | GTP + H2O → 2-Amino-4-hydroxy-6-(erythro-1,2,3-trihydroxypropyl)dihydropteridine triphosphate + Formate + H+ | cytosol | 3.5.4.16 | WP_013327195.1 or WP_013327941.1 | -
Dihydroneopterin triphosphate pyrophosphatase | 2-Amino-4-hydroxy-6-(erythro-1,2,3-trihydroxypropyl)dihydropteridine triphosphate + H2O → Dihydroneopterin monophosphate + H+ + Diphosphate | cytosol | 3.6.1.67 | WP_013327372.1 or WP_013327500.1 or WP_013327730.1 | -
Dihydroneopterin monophosphate dephosphorylase | Dihydroneopterin monophosphate + H2O → Dihydroneopterin + Phosphate | cytosol | 3.6.1.- | WP_013327372.1 or WP_013327500.1 or WP_013327730.1 | -
GTP diphosphokinase | ATP + GTP → AMP + Guanosine 3'-diphosphate 5'-triphosphate + H+ | cytosol | 2.7.6.5 | WP_013326543.1 | -
Guanosine 3'-diphosphate 5'-triphosphate 3'-diphosphatase | Guanosine 3'-diphosphate 5'-triphosphate + H2O → GTP + Diphosphate | cytosol | 3.1.7.2 | - | -
1-hydroxy-2-methyl-2-(E)-butenyl 4-diphosphate reductase (ipdp) | H+ + 1-hydroxy-2-methyl-2-(E)-butenyl 4-diphosphate + NADH → H2O + Isopentenyl diphosphate + NAD+ | cytosol | 1.17.1.2 | WP_013326723.1 or WP_013326724.1 | -
Lipoyl(octanoyl) transferase | H+ + Octanoyl-ACP (n-C8:0ACP) → Acyl carrier protein + Octanoate (protein bound) | cytosol | - | - | -
3-methyl-2-oxobutanoate hydroxymethyltransferase | 3-Methyl-2-oxobutanoate + H2O + 5,10-Methylenetetrahydrofolate → 2-Dehydropantoate + 5,6,7,8-Tetrahydrofolate | cytosol | 2.1.2.11 | WP_013327538.1 | -
2-dehydropantoate 2-reductase | 2-Dehydropantoate + H+ + NADPH → NADP+ + (R)-Pantoate | cytosol | 1.1.1.169 | WP_013325924.1 | -
NAD diphosphatase | H2O + NAD+ → AMP + 2 H+ + NMN | cytosol | 3.6.1.9 | WP_013326689.1 | -
Nicotinamide-nucleotide adenylyltransferase | ATP + H+ + NMN → NAD+ + Diphosphate | cytosol | 2.7.7.18 | WP_013326335.1 | -
NAD kinase | ATP + NAD+ → ADP + H+ + NADP+ | cytosol | 2.7.1.23 | WP_013326994.1 | -
NAD synthase (nh3) | ATP + Deamino-NAD+ + Ammonium → AMP + H+ + NAD+ + Diphosphate | cytosol | 6.3.1.5 | WP_013326700.1 or (WP_013326592.1 and WP_013326700.1) | -
Phosphomethylpyrimidine kinase | 4-Amino-2-methyl-5-phosphomethylpyrimidine + ATP → 2-Methyl-4-amino-5-hydroxymethylpyrimidine diphosphate + ADP | cytosol | 2.7.4.7 | - | -
Ribosylnicotinamide kinase | ATP + N Ribosylnicotinamide C11H15N2O5 → ADP + H+ + NMN | cytosol | 2.7.1.22 | - | -
Tyrosine lyase | S-Adenosyl-L-methionine + NADPH + L-Tyrosine → P-Cresol + 5'-Deoxyadenosine + Dehydroglycine + H+ + L-Methionine + NADP+ | cytosol | 4.1.99.19 | WP_013326000.1 | -
Hypothetical enyme | H2O + Pyridoxamine 5'-phosphate → Phosphate + Pyridoxamine | cytosol | 3.1.3.74 | WP_013326183.1 | -
Pyridoxamine kinase | ATP + Pyridoxamine → ADP + H+ + Pyridoxamine 5'-phosphate | cytosol | 2.7.1.35 | - | -

Subsystem: Cofactor and Prosthetic Group Biosynthesis